L-arginine biosynthesis in Saccharopolyspora terrae

Class: Amino-acid biosynthesis. Proteins placed by automatic annotation (unreviewed entries).

Sub-pathway: N(2)-acetyl-L-ornithine from L-glutamate
Step 1 of 4: amino-acid N-acetyltransferase (EC 2.3.1.1); glutamate N-acetyltransferase (EC 2.3.1.35). Genes: argJ (E1181_14960, A0A4R4VS55)
  L-glutamate + acetyl-CoA = N-acetyl-L-glutamate + CoA + H(+) [RHEA:24292]
  N(2)-acetyl-L-ornithine + L-glutamate = N-acetyl-L-glutamate + L-ornithine [RHEA:15349]
Step 2 of 4: acetylglutamate kinase (EC 2.7.2.8). Genes: argB (E1181_14955, A0A4R4VQM7)
  N-acetyl-L-glutamate + ATP = N-acetyl-L-glutamyl 5-phosphate + ADP [RHEA:14629]
Step 3 of 4: N-acetyl-gamma-glutamyl-phosphate reductase (EC 1.2.1.38). Genes: argC (E1181_14965, A0A4R4VSW5)
  N-acetyl-L-glutamate 5-semialdehyde + phosphate + NADP(+) = N-acetyl-L-glutamyl 5-phosphate + NADPH + H(+) [RHEA:21588]
Step 4 of 4: acetylornithine transaminase (EC 2.6.1.11). Genes: argD (E1181_14950, A0A4R4VIU9)
  N(2)-acetyl-L-ornithine + 2-oxoglutarate = N-acetyl-L-glutamate 5-semialdehyde + L-glutamate [RHEA:18049]

Sub-pathway: carbamoyl phosphate from bicarbonate
Step 1 of 1: carbamoyl-phosphate synthase (glutamine-hydrolyzing) (EC 6.3.5.5). Genes: carA (E1181_22185, A0A4R4VGA9)
  hydrogencarbonate + L-glutamine + 2 ATP + H2O = carbamoyl phosphate + L-glutamate + 2 ADP + phosphate + 2 H(+) [RHEA:18633]
  L-glutamine + H2O = L-glutamate + NH4(+) [RHEA:15889]
Step 1 of 1: carbamoyl-phosphate synthase (glutamine-hydrolyzing) (EC 6.3.5.5); carbamoyl-phosphate synthase (ammonia) (EC 6.3.4.16). Genes: carB (E1181_22180, A0A4V2YA79)
  hydrogencarbonate + L-glutamine + 2 ATP + H2O = carbamoyl phosphate + L-glutamate + 2 ADP + phosphate + 2 H(+) [RHEA:18633]
  hydrogencarbonate + NH4(+) + 2 ATP = carbamoyl phosphate + 2 ADP + phosphate + 2 H(+) [RHEA:18029]

Sub-pathway: L-arginine from L-ornithine and carbamoyl phosphate
Step 2 of 3: argininosuccinate synthase (EC 6.3.4.5). Genes: argG (E1181_26325, A0A4R4V8B3)
  L-citrulline + L-aspartate + ATP = 2-(N(omega)-L-arginino)succinate + AMP + diphosphate + H(+) [RHEA:10932]
Step 3 of 3: argininosuccinate lyase (EC 4.3.2.1). Genes: argH (E1181_14935, A0A4R4VIC4)
  2-(N(omega)-L-arginino)succinate = fumarate + L-arginine [RHEA:24020]

Not placed at a step:
Other members. Genes: argR (E1181_14940, A0A4R4VY47)
